Peptidoglycan biosynthesis in Rubidibacter lacunae KORDI 51-2

Class: Cell wall biogenesis. Proteins placed by automatic annotation (unreviewed entries).

Member: D-alanine--D-alanine ligase (EC 6.3.2.4). Genes: ddl (KR51_00010400, U5DN69)
  2 D-alanine + ATP = D-alanyl-D-alanine + ADP + phosphate + H(+) [RHEA:11224]
Member: UDP-N-acetylmuramate dehydrogenase (EC 1.3.1.98). Genes: murB (KR51_00022400, U5DJU8)
  UDP-N-acetyl-alpha-D-muramate + NADP(+) = UDP-N-acetyl-3-O-(1-carboxyvinyl)-alpha-D-glucosamine + NADPH + H(+) [RHEA:12248]
Member: glutamate racemase (EC 5.1.1.3). Genes: murI (KR51_00031100, U5DH30)
  L-glutamate = D-glutamate [RHEA:12813]
Member: UDP-N-acetylmuramoyl-L-alanine--D-glutamate ligase (EC 6.3.2.9). Genes: murD (KR51_00034610, U5DHU0)
  UDP-N-acetyl-alpha-D-muramoyl-L-alanine + D-glutamate + ATP = UDP-N-acetyl-alpha-D-muramoyl-L-alanyl-D-glutamate + ADP + phosphate + H(+) [RHEA:16429]
Member: UDP-N-acetylglucosamine 1-carboxyvinyltransferase (EC 2.5.1.7). Genes: murA (KR51_00007960, U5DNN8)
  phosphoenolpyruvate + UDP-N-acetyl-alpha-D-glucosamine = UDP-N-acetyl-3-O-(1-carboxyvinyl)-alpha-D-glucosamine + phosphate [RHEA:18681]
Member: UDP-N-acetylmuramate--L-alanine ligase (EC 6.3.2.8). Genes: murC (KR51_00022410, U5D9B7)
  UDP-N-acetyl-alpha-D-muramate + L-alanine + ATP = UDP-N-acetyl-alpha-D-muramoyl-L-alanine + ADP + phosphate + H(+) [RHEA:23372]
Member: UDP-N-acetylmuramoyl-L-alanyl-D-glutamate--2,6-diaminopimelate ligase (EC 6.3.2.13). Genes: murE (KR51_00025920, U5DJX3)
  UDP-N-acetyl-alpha-D-muramoyl-L-alanyl-D-glutamate + meso-2,6-diaminopimelate + ATP = UDP-N-acetyl-alpha-D-muramoyl-L-alanyl-gamma-D-glutamyl-meso-2,6-diaminopimelate + ADP + phosphate + H(+) [RHEA:23676]
Member: peptidoglycan glycosyltransferase (EC 2.4.99.28). Genes: rodA (KR51_00035550, U5DJU2)
  [GlcNAc-(1->4)-Mur2Ac(oyl-L-Ala-gamma-D-Glu-L-Lys-D-Ala-D-Ala)](n)-di-trans,octa-cis-undecaprenyl diphosphate + beta-D-GlcNAc-(1->4)-Mur2Ac(oyl-L-Ala-gamma-D-Glu-L-Lys-D-Ala-D-Ala)-di-trans,octa-cis-undecaprenyl diphosphate = [GlcNAc-(1->4)-Mur2Ac(oyl-L-Ala-gamma-D-Glu-L-Lys-D-Ala-D-Ala)](n+1)-di-trans,octa-cis-undecaprenyl diphosphate + di-trans,octa-cis-undecaprenyl diphosphate + H(+) [RHEA:23708]
Member: UDP-N-acetylmuramoyl-tripeptide--D-alanyl-D-alanine ligase (EC 6.3.2.10). Genes: murF (KR51_00008890, U5DRW2)
  D-alanyl-D-alanine + UDP-N-acetyl-alpha-D-muramoyl-L-alanyl-gamma-D-glutamyl-meso-2,6-diaminopimelate + ATP = UDP-N-acetyl-alpha-D-muramoyl-L-alanyl-gamma-D-glutamyl-meso-2,6-diaminopimeloyl-D-alanyl-D-alanine + ADP + phosphate + H(+) [RHEA:28374]
Member: phospho-N-acetylmuramoyl-pentapeptide-transferase (EC 2.7.8.13). Genes: mraY (KR51_00019620, U5DLE0)
  UDP-N-acetyl-alpha-D-muramoyl-L-alanyl-gamma-D-glutamyl-meso-2,6-diaminopimeloyl-D-alanyl-D-alanine + di-trans,octa-cis-undecaprenyl phosphate = di-trans,octa-cis-undecaprenyl diphospho-N-acetyl-alpha-D-muramoyl-L-alanyl-D-glutamyl-meso-2,6-diaminopimeloyl-D-alanyl-D-alanine + UMP [RHEA:28386]
Member: undecaprenyldiphospho-muramoylpentapeptide beta-N-acetylglucosaminyltransferase (EC 2.4.1.227). Genes: murG (KR51_00013090, U5DBR9)
  di-trans,octa-cis-undecaprenyl diphospho-N-acetyl-alpha-D-muramoyl-L-alanyl-D-glutamyl-meso-2,6-diaminopimeloyl-D-alanyl-D-alanine + UDP-N-acetyl-alpha-D-glucosamine = di-trans,octa-cis-undecaprenyl diphospho-[N-acetyl-alpha-D-glucosaminyl-(1->4)]-N-acetyl-alpha-D-muramoyl-L-alanyl-D-glutamyl-meso-2,6-diaminopimeloyl-D-alanyl-D-alanine + UDP + H(+) [RHEA:31227]
Member: lipid II isoglutaminyl synthase (glutamine-hydrolyzing) (EC 6.3.5.13); glutaminase (EC 3.5.1.2). Genes: gatD (KR51_00006730, U5DDL2)
  beta-D-GlcNAc-(1->4)-Mur2Ac(oyl-L-Ala-gamma-D-Glu-L-Lys-D-Ala-D-Ala)-di-trans,octa-cis-undecaprenyl diphosphate + L-glutamine + ATP + H2O = beta-D-GlcNAc-(1->4)-Mur2Ac(oyl-L-Ala-D-isoglutaminyl-L-Lys-D-Ala-D-Ala)-di-trans,octa-cis-undecaprenyl diphosphate + L-glutamate + ADP + phosphate + H(+) [RHEA:57928]
  L-glutamine + H2O = L-glutamate + NH4(+) [RHEA:15889]
Member: lipid II isoglutaminyl synthase (glutamine-hydrolyzing) (EC 6.3.5.13). Genes: murT (KR51_00031630, U5DHY7)
  beta-D-GlcNAc-(1->4)-Mur2Ac(oyl-L-Ala-gamma-D-Glu-L-Lys-D-Ala-D-Ala)-di-trans,octa-cis-undecaprenyl diphosphate + L-glutamine + ATP + H2O = beta-D-GlcNAc-(1->4)-Mur2Ac(oyl-L-Ala-D-isoglutaminyl-L-Lys-D-Ala-D-Ala)-di-trans,octa-cis-undecaprenyl diphosphate + L-glutamate + ADP + phosphate + H(+) [RHEA:57928]
  beta-D-GlcNAc-(1->4)-Mur2Ac(oyl-L-Ala-gamma-D-O-P-Glu-L-Lys-D-Ala-D-Ala)-di-trans,octa-cis-undecaprenyl diphosphate + NH4(+) = beta-D-GlcNAc-(1->4)-Mur2Ac(oyl-L-Ala-D-isoglutaminyl-L-Lys-D-Ala-D-Ala)-di-trans,octa-cis-undecaprenyl diphosphate + phosphate + H(+) [RHEA:57932]
  beta-D-GlcNAc-(1->4)-Mur2Ac(oyl-L-Ala-gamma-D-Glu-L-Lys-D-Ala-D-Ala)-di-trans,octa-cis-undecaprenyl diphosphate + ATP = beta-D-GlcNAc-(1->4)-Mur2Ac(oyl-L-Ala-gamma-D-O-P-Glu-L-Lys-D-Ala-D-Ala)-di-trans,octa-cis-undecaprenyl diphosphate + ADP [RHEA:59488]
Other members. Genes: KR51_00027450 (U5DGM6), murJ (KR51_00023900, U5DHM5)
